Phosphatidylethanolamine biosynthesis in Molossus molossus

Class: Phospholipid metabolism. Proteins placed by automatic annotation (unreviewed entries).

Sub-pathway: phosphatidylethanolamine from CDP-diacylglycerol
Step 2 of 2: phosphatidylserine decarboxylase (EC 4.1.1.65). Genes: PISD (HJG59_014272, A0A7J8BZ58)
  a 1,2-diacyl-sn-glycero-3-phospho-L-serine + H(+) = a 1,2-diacyl-sn-glycero-3-phosphoethanolamine + CO2 [RHEA:20828]

Sub-pathway: phosphatidylethanolamine from ethanolamine
Step 2 of 3: ethanolamine-phosphate cytidylyltransferase (EC 2.7.7.14). Genes: HJG59_013947 (A0A7J8D0F6)
  phosphoethanolamine + CTP + H(+) = CDP-ethanolamine + diphosphate [RHEA:24592]

Not placed at a step:
Other members. Genes: HJG59_014272 (A0A7J8BZ54), HJG59_013947 (A0A7J8D0Q0)
